One subsystem of EMBL GEMs Actinomadura rifamycini DSM 43936, a genome-scale metabolic model of Actinomadura rifamycini DSM 43936: 6 reactions and 10 genes.
The model file names no subsystems; reactions are grouped by the subsystem or pathway that their identifiers have in BiGG, VMH, KEGG or MetaCyc, so a group may be only a fragment of its pathway.

reaction | equation | compartment | EC | gene rule | PMID
Alanine racemase | L-Alanine <=> D-Alanine | cytosol | 5.1.1.1 | WP_026404108.1 | -
D-Amino acid dehydrogenase | D-Alanine + FAD + H2O => FADH2 + Ammonium + Pyruvate | cytosol | 1.4.99.1 | WP_026403239.1 | -
L-alanine transaminase | 2-Oxoglutarate + L-Alanine <=> L-Glutamate + Pyruvate | cytosol | 2.6.1.2 | WP_026405031.1 or WP_026406266.1 | -
Aspartate transaminase | 2-Oxoglutarate + L-Aspartate <=> L-Glutamate + Oxaloacetate | cytosol | 2.6.1.1 | WP_026404232.1 or WP_026405031.1 or WP_051300712.1 or WP_084549861.1 | -
Asparagine synthase (glutamine-hydrolysing) | L-Aspartate + ATP + L-Glutamine + H2O => AMP + L-Asparagine + L-Glutamate + H+ + Diphosphate | cytosol | 6.3.5.4 | WP_026401511.1 | -
L-aspartate oxidase | L-Aspartate + H2O + O2 => Hydrogen peroxide + Ammonium + Oxaloacetate | cytosol | 1.4.3.2 | WP_026403399.1 or WP_026403530.1 | -

Genes: WP_026404108.1, WP_026405031.1, WP_026406266.1, WP_026401511.1, WP_026403399.1, WP_026403530.1, WP_026404232.1, WP_051300712.1, WP_084549861.1, WP_026403239.1

Subsystem: Alanine and Aspartate Metabolism